One subsystem of Gut microbiome atlas model msp_1399, a genome-scale metabolic model of unclassified Clostridiales 6 (metagenomic species pangenome msp_1399): 3 reactions.
The model file names no subsystems; reactions are grouped by the subsystem or pathway that their identifiers have in BiGG, VMH, KEGG or MetaCyc, so a group may be only a fragment of its pathway.

reaction | equation | compartment | EC | gene rule | PMID
AMID5 | H2O + Acrylamide -> NH3 + Acrylate | cytosol | 3.5.1.4 | - | -
rxn03799 | Acetyl-CoA + Acrylate <-> Acetate + Acrylyl-CoA | cytosol | 2.8.3.12 | - | -
phenylacetonitrile aminohydrolase | NH3 + PACT -> 2 H2O + H+ + Benzyl cyanide | cytosol | 3.5.5.1 | - | -

Subsystem: Styrene degradation